One subsystem of Gut microbiome atlas model msp_0204, a genome-scale metabolic model of Clostridia bacterium UC5.1-1D10 / [Clostridium] sp. CAG:505 / Firmicutes bacterium CAG:466 (metagenomic species pangenome msp_0204): 4 reactions.
The model file names no subsystems; reactions are grouped by the subsystem or pathway that their identifiers have in BiGG, VMH, KEGG or MetaCyc, so a group may be only a fragment of its pathway.

reaction | equation | compartment | EC | gene rule | PMID
Biotin:CoA ligase (AMP-forming) | PPi + Biotinyl-5-AMP → ATP + H+ + BIOT | cytosol | 6.2.1.11, 6.3.4.9, 6.3.4.10, 6.3.4.11, 6.3.4.15 | - | -
7,8-Diaminononanoate:carbon-dioxide cyclo-ligase | ATP + CO2 + 7-8-Diaminononanoate → ADP + Phosphate + 3 H+ + Dethiobiotin | cytosol | 6.3.3.3 | - | -
S-Adenosyl-L-methionine:8-amino-7-oxononanoate aminotransferase | 7-8-Diaminononanoate + S-Adenosyl-4-methylthio-2-oxobutanoate → S-Adenosyl-L-methionine + 8-Amino-7-oxononanoate | cytosol | 2.6.1.62 | - | -
Biotinyl-5'-AMP:apo-[carboxylase] ligase (AMP-forming) | Biotinyl-5-AMP + Apo-[carboxylase] → AMP + Holo-[carboxylase] | cytosol | 6.3.4.9, 6.3.4.10, 6.3.4.11, 6.3.4.15 | - | -

Subsystem: Biotin metabolism